Organism: Brachypodium distachyon
Source: MapMan bin assignment (PLAZA 5.0)

Cofactor (2):
LOC100830938, LOC100831645

Cofactor (1):
LOC100839656

Cofactor (1):
LOC100828406

Cofactor (1):
LOC100838006

Cofactor (1):
LOC100835407

MapMan bin: Cytoskeleton organisation > actin and tubulin folding > post-CCT Tubulin folding pathway > TFC tubulin folding cofactors
Identifier: 20.3.3.1
Parent bin: Cytoskeleton organisation > actin and tubulin folding > post-CCT Tubulin folding pathway
Child terms with annotated genes: Cytoskeleton organisation > actin and tubulin folding > post-CCT Tubulin folding pathway > TFC tubulin folding cofactors > cofactor (TFC-A) (2); Cytoskeleton organisation > actin and tubulin folding > post-CCT Tubulin folding pathway > TFC tubulin folding cofactors > cofactor (TFC-B) (1); Cytoskeleton organisation > actin and tubulin folding > post-CCT Tubulin folding pathway > TFC tubulin folding cofactors > cofactor (TFC-C) (1); Cytoskeleton organisation > actin and tubulin folding > post-CCT Tubulin folding pathway > TFC tubulin folding cofactors > cofactor (TFC-D) (1); Cytoskeleton organisation > actin and tubulin folding > post-CCT Tubulin folding pathway > TFC tubulin folding cofactors > cofactor (TFC-E) (1)
